AMP biosynthesis via de novo pathway in Lomentospora prolificans

Class: Purine metabolism. Proteins placed by automatic annotation (unreviewed entries).

Sub-pathway: AMP from IMP
Step 1 of 2: adenylosuccinate synthase (EC 6.3.4.4). Genes: jhhlp_003436 (A0A2N3N8U5)
  IMP + L-aspartate + GTP = N(6)-(1,2-dicarboxyethyl)-AMP + GDP + phosphate + 2 H(+) [RHEA:15753]
Step 2 of 2: adenylosuccinate lyase (EC 4.3.2.2). Genes: jhhlp_005134 (A0A2N3N7K8)
  (2S)-2-[5-amino-1-(5-phospho-beta-D-ribosyl)imidazole-4-carboxamido]succinate = 5-amino-1-(5-phospho-beta-D-ribosyl)imidazole-4-carboxamide + fumarate [RHEA:23920]
  N(6)-(1,2-dicarboxyethyl)-AMP = fumarate + AMP [RHEA:16853]
